Organism: Marinobacter subterrani. Proteins placed by automatic annotation (unreviewed entries).

Sub-pathway: L-leucine from 3-methyl-2-oxobutanoate
Step 1 of 4: 2-isopropylmalate synthase (EC 2.3.3.13). Genes: leuA (Msub_20874, A0A0J7LXP4), leuA (Msub_10889, A0A0J7M0S9)
  3-methyl-2-oxobutanoate + acetyl-CoA + H2O = (2S)-2-isopropylmalate + CoA + H(+) [RHEA:21524]
Step 2 of 4: 3-isopropylmalate dehydratase (EC 4.2.1.33). Genes: leuC (Msub_10726, A0A0J7J9G6), leuD (Msub_10725, A0A0J7M069)
  (2R,3S)-3-isopropylmalate = (2S)-2-isopropylmalate [RHEA:32287]
Step 3 of 4: 3-isopropylmalate dehydrogenase (EC 1.1.1.85). Genes: leuB (Msub_10724, A0A0J7J979)
  (2R,3S)-3-isopropylmalate + NAD(+) = 4-methyl-2-oxopentanoate + CO2 + NADH [RHEA:32271]
Step 4 of 4: branched-chain-amino-acid transaminase (EC 2.6.1.42). Genes: ilvE (Msub_20767, A0A0J7LXD2)
  L-isoleucine + 2-oxoglutarate = (S)-3-methyl-2-oxopentanoate + L-glutamate [RHEA:24801]
  L-leucine + 2-oxoglutarate = 4-methyl-2-oxopentanoate + L-glutamate [RHEA:18321]
  L-valine + 2-oxoglutarate = 3-methyl-2-oxobutanoate + L-glutamate [RHEA:24813]

Pathway: L-leucine biosynthesis (amino-acid biosynthesis) in Marinobacter subterrani.
